EMBL GEMs Fictibacillus macauensis ZFHKF 1: Alanine and Aspartate Metabolism
Organism: Fictibacillus macauensis ZFHKF 1
7 reactions and 10 genes.
The model file names no subsystems; reactions are grouped by the subsystem or pathway that their identifiers have in BiGG, VMH, KEGG or MetaCyc, so a group may be only a fragment of its pathway.

1. Alanine racemase, EC 5.1.1.1
   L-Alanine <=> D-Alanine  (cytosol)
   Genes: WP_007200226.1

2. L-alanine transaminase, EC 2.6.1.2
   2-Oxoglutarate + L-Alanine <=> L-Glutamate + Pyruvate  (cytosol)
   Genes: WP_007201216.1

3. Aspartate transaminase, EC 2.6.1.1
   2-Oxoglutarate + L-Aspartate <=> L-Glutamate + Oxaloacetate  (cytosol)
   Genes: WP_007200818.1 or WP_007201246.1

4. L-asparaginase, EC 3.5.1.38
   L-Asparagine + H2O => L-Aspartate + Ammonium  (cytosol)
   Genes: WP_040340290.1

5. Asparagine synthase (glutamine-hydrolysing), EC 6.3.5.4
   L-Aspartate + ATP + L-Glutamine + H2O => AMP + L-Asparagine + L-Glutamate + H+ + Diphosphate  (cytosol)
   Genes: WP_007202981.1 or WP_007203276.1 or WP_007203602.1

6. L-aspartate oxidase, EC 1.4.3.2
   L-Aspartate + H2O + O2 => Hydrogen peroxide + Ammonium + Oxaloacetate  (cytosol)
   Genes: WP_083842026.1

7. L-aspartase, EC 4.3.1.1
   L-Aspartate => Fumarate + Ammonium  (cytosol)
   Genes: WP_007202137.1

Genes: WP_007200226.1, WP_007201216.1, WP_040340290.1, WP_007202981.1, WP_007203276.1, WP_007203602.1, WP_083842026.1, WP_007202137.1, WP_007200818.1, WP_007201246.1